Organism: Bifidobacterium breve 689b
Source: Bifidobacterium_breve_689b_PGDB PathoLogic 1.0 (computationally predicted pathway/genome database)

Steps:
1. coenzyme A + a [pyruvate dehydrogenase E2 protein] N6-S-acetyldihydrolipoyl-L-lysine => acetyl-CoA + a [pyruvate dehydrogenase E2 protein] N6-dihydrolipoyl-L-lysine (EC 2.3.1.12)
   enzyme: Dihydrolipoyllysine-residue acetyltransferase component of acetoin cleaving system, encoded by acoC (KFKCNJGC_00907)
   follows step 3
2. a [pyruvate dehydrogenase E2 protein] N6-dihydrolipoyl-L-lysine + NAD+ => a [pyruvate dehydrogenase E2 protein] N6-lipoyl-L-lysine + NADH + H+ (EC 1.8.1.4)
   enzyme: Dihydrolipoyl dehydrogenase, encoded by pdhD (KFKCNJGC_00693)
3. pyruvate + a [pyruvate dehydrogenase E2 protein] N6-lipoyl-L-lysine + H+ => a [pyruvate dehydrogenase E2 protein] N6-S-acetyldihydrolipoyl-L-lysine + CO2 (EC 1.2.4.1)
   enzyme: Dihydrolipoyllysine-residue acetyltransferase component of acetoin cleaving system, encoded by acoC (KFKCNJGC_00907)

Genes (2): acoC, pdhD

Pathway name: pyruvate decarboxylation to acetyl CoA I

Identifier: PYRUVDEHYD-PWY
Synonyms: pyruvate dehydrogenase complex; acetyl-CoA biosynthesis I (pyruvate dehydrogenase complex); pyruvic acid decarboxylation to acetyl CoA; pyruvate dehydrogenase system
Pathway class: Acetyl-CoA Biosynthesis; Carboxylate Degradation
Linked pathways: pyruvate -> Glycolysis; acetyl-CoA -> TCA cycle
Evidence: computational
